L-alanine degradation via dehydrogenase pathway in Nonomuraea zeae

Class: Amino-acid degradation. Proteins placed by automatic annotation (unreviewed entries).

Sub-pathway: NH(3) and pyruvate from L-alanine
Step 1 of 1: alanine dehydrogenase (EC 1.4.1.1). Genes: ald (ETD85_50995, A0A5S4FLM6), ald (ETD85_19195, A0A5S4GKY8)
  L-alanine + NAD(+) + H2O = pyruvate + NH4(+) + NADH + H(+) [RHEA:18405]
